L-lysine biosynthesis via DAP pathway in Vibrio pectenicida

Class: Amino-acid biosynthesis. Proteins placed by automatic annotation (unreviewed entries).

Sub-pathway: (S)-tetrahydrodipicolinate from L-aspartate
Step 1 of 4: aspartate kinase (EC 2.7.2.4). Genes: lysC (EJA03_02380, A0A3R9E297), EJA03_03790 (A0A427U6Q0)
  L-aspartate + ATP = 4-phospho-L-aspartate + ADP [RHEA:23776]
Step 1 of 4: aspartate kinase (EC 2.7.2.4); homoserine dehydrogenase (EC 1.1.1.3). Genes: EJA03_05400 (A0A427U5Z1), EJA03_00505 (A0A427U8T3)
  L-aspartate + ATP = 4-phospho-L-aspartate + ADP [RHEA:23776]
  L-homoserine + NAD(+) = L-aspartate 4-semialdehyde + NADH + H(+) [RHEA:15757]
  L-homoserine + NADP(+) = L-aspartate 4-semialdehyde + NADPH + H(+) [RHEA:15761]
Step 2 of 4: aspartate-semialdehyde dehydrogenase (EC 1.2.1.11). Genes: asd (EJA03_06130, A0A3R9E135), asd (EJA03_09770, A0A427U3V0)
  L-aspartate 4-semialdehyde + phosphate + NADP(+) = 4-phospho-L-aspartate + NADPH + H(+) [RHEA:24284]
Step 3 of 4: 4-hydroxy-tetrahydrodipicolinate synthase (EC 4.3.3.7). Genes: dapA (EJA03_01355, A0A427U8D1)
  L-aspartate 4-semialdehyde + pyruvate = (2S,4S)-4-hydroxy-2,3,4,5-tetrahydrodipicolinate + H2O + H(+) [RHEA:34171]
Step 4 of 4: 4-hydroxy-tetrahydrodipicolinate reductase (EC 1.17.1.8). Genes: dapB (EJA03_04630, A0A427U6B1)
  (S)-2,3,4,5-tetrahydrodipicolinate + NADP(+) + H2O = (2S,4S)-4-hydroxy-2,3,4,5-tetrahydrodipicolinate + NADPH + H(+) [RHEA:35331]
  (S)-2,3,4,5-tetrahydrodipicolinate + NAD(+) + H2O = (2S,4S)-4-hydroxy-2,3,4,5-tetrahydrodipicolinate + NADH + H(+) [RHEA:35323]

Sub-pathway: LL-2,6-diaminopimelate from (S)-tetrahydrodipicolinate (succinylase route)
Step 1 of 3: 2,3,4,5-tetrahydropyridine-2,6-dicarboxylate N-succinyltransferase (EC 2.3.1.117). Genes: dapD (EJA03_15325, A0A427U081)
  (S)-2,3,4,5-tetrahydrodipicolinate + succinyl-CoA + H2O = (S)-2-succinylamino-6-oxoheptanedioate + CoA [RHEA:17325]
Step 3 of 3: succinyl-diaminopimelate desuccinylase (EC 3.5.1.18). Genes: dapE (EJA03_12980, A0A3R9L130)
  N-succinyl-(2S,6S)-2,6-diaminopimelate + H2O = (2S,6S)-2,6-diaminopimelate + succinate [RHEA:22608]

Sub-pathway: DL-2,6-diaminopimelate from LL-2,6-diaminopimelate
Step 1 of 1: diaminopimelate epimerase (EC 5.1.1.7). Genes: dapF (EJA03_14285, A0A427U163)
  (2S,6S)-2,6-diaminopimelate = meso-2,6-diaminopimelate [RHEA:15393]

Sub-pathway: L-lysine from DL-2,6-diaminopimelate
Step 1 of 1: diaminopimelate decarboxylase (EC 4.1.1.20). Genes: lysA (EJA03_14290, A0A3R9EH86)
  meso-2,6-diaminopimelate + H(+) = L-lysine + CO2 [RHEA:15101]
